Limosilactobacillus reuteri IRT

Carbohydrate-active enzymes of this genome, by CAZy family (locus or protein name [GenBank protein]).
Taxonomy ID: 1598
Lineage: cellular organisms; Bacteria; Bacillati; Bacillota; Bacilli; Lactobacillales; Lactobacillaceae; Limosilactobacillus
Glycoside Hydrolases (GH) in 19 proteins; GlycosylTransferases (GT) in 20 proteins; Carbohydrate-Binding Modules (CBM) in 8 proteins

GH2
  LRIRT_0289 [AKP00514.1]
GH8
  LRIRT_1548 [AKP01773.1]
GH13
  LRIRT_0084 [AKP00309.1]
  LRIRT_1529 [AKP01754.1]
GH31
  LRIRT_1060 [AKP01285.1]
GH36
  LRIRT_0926 [AKP01151.1]
GH42
  LRIRT_1128 [AKP01353.1]
GH53
  LRIRT_1321 [AKP01546.1]
  LRIRT_1320 (fragment) [AKP01545.1]
GH65
  LRIRT_0055 [AKP00280.1]
GH70
  LRIRT_1334 [AKP01559.1]
GH73
  LRIRT_1797 [AKP02022.1]
  LRIRT_1276 [AKP01501.1]
  LRIRT_1435 [AKP01660.1]
  LRIRT_1352 [AKP01577.1]
GH73+CBM50+CBM50+CBM50+CBM50
  LRIRT_1844 [AKP02069.1]
GHnc
  LRIRT_0862 [AKP01087.1]
  LRIRT_0864 [AKP01089.1]
GT2
  LRIRT_0312 [AKP00537.1]
  LRIRT_1549 [AKP01774.1]
  LRIRT_1347 [AKP01572.1]
  LRIRT_1882 [AKP02107.1]
  LRIRT_1361 [AKP01586.1]
GT4
  LRIRT_1309 [AKP01534.1]
  LRIRT_0081 [AKP00306.1]
  LRIRT_1243 [AKP01468.1]
  LRIRT_1310 [AKP01535.1]
  LRIRT_1355 [AKP01580.1]
  LRIRT_0082 [AKP00307.1]
GT8
  LRIRT_0952 [AKP01177.1]
GT28
  LRIRT_0606 [AKP00831.1]
GT51
  LRIRT_1256 [AKP01481.1]
  LRIRT_0936 [AKP01161.1]
GT111
  LRIRT_1362 [AKP01587.1]
GT113
  LRIRT_1354 [AKP01579.1]
GT119
  LRIRT_0654 [AKP00879.1]
  LRIRT_0489 [AKP00714.1]
GT125
  LRIRT_1358 [AKP01583.1]
CBM34+GH13
  LRIRT_1598 [AKP01823.1]
CBM50
  LRIRT_1203 [AKP01428.1]
  LRIRT_1299 [AKP01524.1]
  LRIRT_1805 [AKP02030.1]
  LRIRT_1301 [AKP01526.1]
  LRIRT_0424 [AKP00649.1]
CBM50+CBM50
  LRIRT_0641 [AKP00866.1]